1777.3 (emmamglass/ProbioticsAndWomensHealth): Chlorocyclohexane and chlorobenzene degradation
Organism: Mycobacterium gastri
11 reactions and 17 genes.
The model file names no subsystems; reactions are grouped by the subsystem or pathway that their identifiers have in BiGG, VMH, KEGG or MetaCyc, so a group may be only a fragment of its pathway.
Gene identifiers with a prefix, such as mkn:MKAN_01775, appear to be sequence matches in KEGG and can belong to other species.

1. 4-carboxymethylenebut-2-en-4-olide lactonohydrolase, EC 3.1.1.45
   trans-4-Carboxymethylenebut-2-en-4-olide + H2O <-> Maleylacetate + H+  (cytosol)
   Genes: mkn:MKAN_01775 or mkn:MKAN_25070 or mkn:MKAN_08250 or tpx:Turpa_0281 or mkn:MKAN_04810

2. 4-Carboxymethylenebut-2-en-4-olide lactonohydrolase, EC 3.1.1.45
   4-Carboxymethylenebut-2-en-4-olide + H2O <-> H+ + Maleylacetate  (cytosol)
   Genes: mkn:MKAN_01775 or mkn:MKAN_25070 or mkn:MKAN_08250 or tpx:Turpa_0281 or mkn:MKAN_04810

3. 4-carboxymethylenebut-2-en-4-olide lactonohydrolase, EC 3.1.1.45
   2,5-Dichloro-carboxymethylenebut-2-en-4-olide + H2O -> 2,5-Dichloro-4-oxohex-2-enedioate + H+  (cytosol)
   Genes: mkn:MKAN_01775 or mkn:MKAN_25070 or mkn:MKAN_08250 or tpx:Turpa_0281 or mkn:MKAN_04810

4. 2,3,5-trichlorodienelactone lactonohydrolase, EC 3.1.1.45
   2,3,5-Trichlorodienelactone + H2O -> 2,3,5-Trichloromaleylacetate + H+  (cytosol)
   Genes: mkn:MKAN_01775 or mkn:MKAN_25070 or mkn:MKAN_08250 or tpx:Turpa_0281 or mkn:MKAN_04810

5. Protoanemonin lactonohydrolase, EC 3.1.1.45
   Protoanemonin + H2O <-> cis-Acetylacrylate + H+  (cytosol)
   Genes: mkn:MKAN_01775 or mkn:MKAN_25070 or mkn:MKAN_08250 or tpx:Turpa_0281 or mkn:MKAN_04810

6. Chloroacetic acid halidohydrolase, EC 3.8.1.2, 3.8.1.3
   H2O + Chloroacetic acid <-> H+ + Cl- + Glycolate  (cytosol)
   Genes: msr:AU15_05540 or mkn:MKAN_03540 or mff:MFFC18_14860 or pstg:E8M01_16940 or bpyr:ABD05_32215

7. LINB2-RXN, EC 3.8.1.5
   2,4,5-Trichloro-2,5-cyclohexadiene-1-ol + H2O <-> 2,5-Dichloro-2,5-cyclohexadiene-1,4-diol + H+ + Cl-  (cytosol)
   Genes: mkn:MKAN_13670 or mkn:MKAN_00385 or svi:Svir_01260 or pbut:DTO10_25255 or ome:OLMES_3894 or mkn:MKAN_04100

8. 1,3,4,6-Tetrachloro-1,4-cyclohexadiene chlorohydrolase, EC 3.8.1.5
   1,3,4,6-Tetrachloro-1,4-cyclohexadiene + H2O <-> H+ + Cl- + 2,4,5-Trichloro-2,5-cyclohexadiene-1-ol  (cytosol)
   Genes: mkn:MKAN_13670 or mkn:MKAN_00385 or svi:Svir_01260 or pbut:DTO10_25255 or ome:OLMES_3894 or mkn:MKAN_04100

9. beta-hexachlorocyclohexane halidohydrolase, EC 3.8.1.5
   beta-BHC + H2O <-> beta-2,3,4,5,6-Pentachlorocyclohexanol + H+ + Cl-  (cytosol)
   Genes: mkn:MKAN_13670 or mkn:MKAN_00385 or svi:Svir_01260 or pbut:DTO10_25255 or ome:OLMES_3894 or mkn:MKAN_04100

10. beta-2,3,4,5,6-Pentachlorocyclohexanol halidohydrolase, EC 3.8.1.5
   H2O + beta-2,3,4,5,6-Pentachlorocyclohexanol <-> beta-2,3,5,6-Tetrachloro-1,4-cyclohexanediol + H+ + Cl-  (cytosol)
   Genes: mkn:MKAN_13670 or mkn:MKAN_00385 or svi:Svir_01260 or pbut:DTO10_25255 or ome:OLMES_3894 or mkn:MKAN_04100

11. rxn03706, EC 1.13.11.2
   4-Chlorocatechol + O2 -> 5-Chloro-2-hydroxymuconic semialdehyde + H+  (cytosol)
   Genes: reu:Reut_B5807